Organism: Cucumis sativus
Source: MapMan bin assignment (MapMan store resource 536)

Genes assigned to this bin (4):
csav3_3g019220, csav3_3g019210, csav3_1g014830, csav3_6g004230

MapMan bin: Photosynthesis > photophosphorylation > linear electron flow > ferredoxin electron carrier activities > ferredoxin (Fd) targeted to NADP reduction
Identifier: 1.1.5.1.1
Parent bin: Photosynthesis > photophosphorylation > linear electron flow > ferredoxin electron carrier activities
